Lipoic acid metabolism - Micavibrio aeruginosavorus ARL-13
KEGG pathway mai00785
Organism: Micavibrio aeruginosavorus ARL-13 (Prokaryotes > Bacteria > Bdellovibrionota > Micavibrio)
Genes are placed on KEGG's reference pathway by orthology. The organism may not use every step.
Class: Metabolism > Metabolism of cofactors and vitamins

## Pyruvate oxidation, pyruvate => acetyl-CoA (module M00307, complete in this genome)
(1) Pyruvate + Thiamin diphosphate => 2-(alpha-Hydroxyethyl)thiamine diphosphate. Pyruvate + Thiamin diphosphate <=> 2-(alpha-Hydroxyethyl)thiamine diphosphate + CO2 (R00014, EC 1.2.4.1). Catalysed by pyruvate dehydrogenase E1 component subunit alpha: pdhA (MICA_1305); pyruvate dehydrogenase E1 component subunit beta: MICA_1304.
(2) 2-(alpha-Hydroxyethyl)thiamine diphosphate + Enzyme N6-(lipoyl)lysine <=> [Dihydrolipoyllysine-residue acetyltransferase] S-acetyldihydrolipoyllysine + Thiamin diphosphate (R03270, EC 1.2.4.1). Catalysed by pyruvate dehydrogenase E1 component subunit alpha: pdhA; pyruvate dehydrogenase E1 component subunit beta: MICA_1304.
(3) [Dihydrolipoyllysine-residue acetyltransferase] S-acetyldihydrolipoyllysine => Acetyl-CoA + Enzyme N6-(dihydrolipoyl)lysine. Acetyl-CoA + Enzyme N6-(dihydrolipoyl)lysine <=> CoA + [Dihydrolipoyllysine-residue acetyltransferase] S-acetyldihydrolipoyllysine (R02569, EC 2.3.1.12). Catalysed by pyruvate dehydrogenase E2 component (dihydrolipoyllysine-residue acetyltransferase): pdhC (MICA_1302).
* Alternative to steps 1-3: Pyruvate => Acetyl-CoA. Pyruvate + CoA + NAD+ <=> Acetyl-CoA + CO2 + NADH + H+ (R00209, EC 1.2.1.104). Catalysed by pyruvate dehydrogenase E1 component subunit alpha: pdhA; pyruvate dehydrogenase E1 component subunit beta: MICA_1304; dihydrolipoyl dehydrogenase: MICA_1293, MICA_663; pyruvate dehydrogenase E2 component (dihydrolipoyllysine-residue acetyltransferase): pdhC.
(4) Enzyme N6-(dihydrolipoyl)lysine <=> Enzyme N6-(lipoyl)lysine. Enzyme N6-(dihydrolipoyl)lysine + NAD+ <=> Enzyme N6-(lipoyl)lysine + NADH + H+ (R07618, EC 1.8.1.4). Catalysed by dihydrolipoyl dehydrogenase: MICA_1293, MICA_663.

## Glycine cleavage system (module M00621, complete in this genome)
(1) Glycine + Lipoylprotein <=> [Protein]-S8-aminomethyldihydrolipoyllysine + CO2 (R03425, EC 1.4.4.2). Catalysed by glycine cleavage system P protein (glycine dehydrogenase) subunit 1: MICA_1409; glycine cleavage system P protein (glycine dehydrogenase) subunit 2: MICA_1408.
(2) [Protein]-S8-aminomethyldihydrolipoyllysine + Tetrahydrofolate <=> Dihydrolipoylprotein + 5,10-Methylenetetrahydrofolate + Ammonia (R04125, EC 2.1.2.10). Catalysed by glycine cleavage system T protein (aminomethyltransferase): gcvT (MICA_1412).
(3) Dihydrolipoylprotein <=> Lipoylprotein. Dihydrolipoylprotein + NAD+ <=> Lipoylprotein + NADH + H+ (R03815, EC 1.8.1.4). Catalysed by dihydrolipoyl dehydrogenase: MICA_1293, MICA_663.
(4) From the substrate of step 2: Glycine + Tetrahydrofolate => Ammonia + 5,10-Methylenetetrahydrofolate. Glycine + Tetrahydrofolate + NAD+ <=> 5,10-Methylenetetrahydrofolate + Ammonia + CO2 + NADH + H+ (R01221, EC 1.4.1.27). Catalysed by glycine cleavage system P protein (glycine dehydrogenase) subunit 1: MICA_1409; glycine cleavage system P protein (glycine dehydrogenase) subunit 2: MICA_1408; dihydrolipoyl dehydrogenase: MICA_1293, MICA_663; glycine cleavage system T protein (aminomethyltransferase): gcvT; glycine cleavage system H protein: gcvH (MICA_1411).

## Lipoic acid biosynthesis, plants and bacteria, octanoyl-ACP => dihydrolipoyl-E2/H (module M00881, partly present)
(1) Octanoyl-[acp] => [Lipoyl-carrier protein E2]-N6-octanoyl-L-lysine. Reaction R12427. No gene is listed for this step.
(2) [Lipoyl-carrier protein E2]-N6-octanoyl-L-lysine => Enzyme N6-(dihydrolipoyl)lysine. [Lipoyl-carrier protein E2]-N6-octanoyl-L-lysine + [Fe-S] cluster scaffold protein carrying a [4Fe-4S]2+ cluster + 2 S-Adenosyl-L-methionine + 2 Reduced [2Fe-2S] ferredoxin + 8 H+ <=> Enzyme N6-(dihydrolipoyl)lysine + [Fe-S] cluster scaffold protein + 2 Hydrogen sulfide + 4 Fe2+ + 2 L-Methionine + 2 5'-Deoxyadenosine + 2 Oxidized [2Fe-2S] ferredoxin (R12423, EC 2.8.1.8). Catalysed by lipoyl synthase: lipA (MICA_1289).
(3) From the substrate of step 1: Octanoyl-[acp] => [Glycine cleavage system H]-N6-octanoyl-L-lysine. Reaction R12428. No gene is listed for this step.
(4) [Glycine cleavage system H]-N6-octanoyl-L-lysine => Dihydrolipoylprotein. [Glycine cleavage system H]-N6-octanoyl-L-lysine + [Fe-S] cluster scaffold protein carrying a [4Fe-4S]2+ cluster + 2 S-Adenosyl-L-methionine + 2 Reduced [2Fe-2S] ferredoxin + 8 H+ <=> Dihydrolipoylprotein + [Fe-S] cluster scaffold protein + 2 Hydrogen sulfide + 4 Fe2+ + 2 L-Methionine + 2 5'-Deoxyadenosine + 2 Oxidized [2Fe-2S] ferredoxin (R12424, EC 2.8.1.8). Catalysed by lipoyl synthase: lipA.

## Further reactions
* 2-Oxoglutarate + Thiamin diphosphate => 3-Carboxy-1-hydroxypropyl-ThPP. 2-Oxoglutarate + Thiamin diphosphate <=> 3-Carboxy-1-hydroxypropyl-ThPP + CO2 (R00621, EC 1.2.4.2). Catalysed by 2-oxoglutarate dehydrogenase E1 component: sucA (MICA_654).
* 3-Carboxy-1-hydroxypropyl-ThPP + Enzyme N6-(lipoyl)lysine <=> [Dihydrolipoyllysine-residue succinyltransferase] S-succinyldihydrolipoyllysine + Thiamin diphosphate (R03316, EC 1.2.4.2). Catalysed by 2-oxoglutarate dehydrogenase E1 component: sucA.
* Links Thiamin diphosphate + 3-Methyl-2-oxobutanoic acid and 2-Methyl-1-hydroxypropyl-ThPP. 3-Methyl-2-oxobutanoic acid + Thiamin diphosphate <=> 2-Methyl-1-hydroxypropyl-ThPP + CO2 (R07599, EC 1.2.4.4). Catalysed by 2-oxoisovalerate dehydrogenase E1 component: MICA_1997.
* Links 2-Methyl-1-hydroxypropyl-ThPP + Enzyme N6-(lipoyl)lysine and Thiamin diphosphate + [Dihydrolipoyllysine-residue (2-methylpropanoyl)transferase] S-(2-methylpropanoyl)dihydrolipoyllysine. 2-Methyl-1-hydroxypropyl-ThPP + Enzyme N6-(lipoyl)lysine <=> [Dihydrolipoyllysine-residue (2-methylpropanoyl)transferase] S-(2-methylpropanoyl)dihydrolipoyllysine + Thiamin diphosphate (R07600, EC 1.2.4.4). Catalysed by 2-oxoisovalerate dehydrogenase E1 component: MICA_1997.
* Links Thiamin diphosphate + 4-Methyl-2-oxopentanoate and 3-Methyl-1-hydroxybutyl-ThPP. 4-Methyl-2-oxopentanoate + Thiamin diphosphate <=> 3-Methyl-1-hydroxybutyl-ThPP + CO2 (R07601, EC 1.2.4.4). Catalysed by 2-oxoisovalerate dehydrogenase E1 component: MICA_1997.
* Links 3-Methyl-1-hydroxybutyl-ThPP + Enzyme N6-(lipoyl)lysine and Thiamin diphosphate + [Dihydrolipoyllysine-residue (2-methylpropanoyl)transferase] S-(3-methylbutanoyl)dihydrolipoyllysine. 3-Methyl-1-hydroxybutyl-ThPP + Enzyme N6-(lipoyl)lysine <=> [Dihydrolipoyllysine-residue (2-methylpropanoyl)transferase] S-(3-methylbutanoyl)dihydrolipoyllysine + Thiamin diphosphate (R07602, EC 1.2.4.4). Catalysed by 2-oxoisovalerate dehydrogenase E1 component: MICA_1997.
* Links Thiamin diphosphate + (S)-3-Methyl-2-oxopentanoic acid and 2-Methyl-1-hydroxybutyl-ThPP. (S)-3-Methyl-2-oxopentanoic acid + Thiamin diphosphate <=> 2-Methyl-1-hydroxybutyl-ThPP + CO2 (R07603, EC 1.2.4.4). Catalysed by 2-oxoisovalerate dehydrogenase E1 component: MICA_1997.
* Links 2-Methyl-1-hydroxybutyl-ThPP + Enzyme N6-(lipoyl)lysine and Thiamin diphosphate + [Dihydrolipoyllysine-residue (2-methylpropanoyl)transferase] S-(2-methylbutanoyl)dihydrolipoyllysine. 2-Methyl-1-hydroxybutyl-ThPP + Enzyme N6-(lipoyl)lysine <=> [Dihydrolipoyllysine-residue (2-methylpropanoyl)transferase] S-(2-methylbutanoyl)dihydrolipoyllysine + Thiamin diphosphate (R07604, EC 1.2.4.4). Catalysed by 2-oxoisovalerate dehydrogenase E1 component: MICA_1997.
* [Dihydrolipoyllysine-residue succinyltransferase] S-glutaryldihydrolipoyllysine => Enzyme N6-(dihydrolipoyl)lysine + Glutaryl-CoA. Glutaryl-CoA + Enzyme N6-(dihydrolipoyl)lysine <=> CoA + [Dihydrolipoyllysine-residue succinyltransferase] S-glutaryldihydrolipoyllysine (R02571, EC 2.3.1.61). Catalysed by 2-oxoglutarate dehydrogenase E2 component (dihydrolipoamide succinyltransferase): sucB (MICA_658).
* [Dihydrolipoyllysine-residue succinyltransferase] S-succinyldihydrolipoyllysine => Succinyl-CoA + Enzyme N6-(dihydrolipoyl)lysine. Succinyl-CoA + Enzyme N6-(dihydrolipoyl)lysine <=> CoA + [Dihydrolipoyllysine-residue succinyltransferase] S-succinyldihydrolipoyllysine (R02570, EC 2.3.1.61). Catalysed by 2-oxoglutarate dehydrogenase E2 component (dihydrolipoamide succinyltransferase): sucB.

## Modules complete in this genome
* Glycine cleavage system (M00621)
* Pyruvate oxidation, pyruvate => acetyl-CoA (M00307)
